One subsystem of 536441.7 (emmamglass/ProbioticsAndWomensHealth), a genome-scale metabolic model of Chryseobacterium taklimakanense: 14 reactions and 6 genes.
The model file names no subsystems; reactions are grouped by the subsystem or pathway that their identifiers have in BiGG, VMH, KEGG or MetaCyc, so a group may be only a fragment of its pathway.
Identifiers like hhy:Halhy_3688 are KEGG genes, often of other species, which seem to stand in for this genome's matching genes.

- 3-Oxopalmitoyl-CoA + NADH + H+ <=> (S)-3-Hydroxyhexadecanoyl-CoA + NAD in the cytosol. 3-Hydroxyacyl-Coa Dehydrogenase (C16:0) (EC 1.1.1.211, 1.1.1.35), encoded by ctak:4412677_00646 or ctak:4412677_00323.
- (S)-3-Hydroxyacyl-CoA + NAD <=> 3-Oxoacyl-CoA + NADH + H+ in the cytosol. (3S)-3-Hydroxyacyl-CoA:NAD+ oxidoreductase (EC 1.1.1.-, 1.1.1.211, 1.1.1.35), encoded by ctak:4412677_00646.
- 3-Oxodecanoyl-CoA + NADH + H+ <=> (S)-Hydroxydecanoyl-CoA + NAD in the cytosol. 3-Hydroxyacyl-Coa Dehydrogenase (C10:0) (EC 1.1.1.211, 1.1.1.35), encoded by ctak:4412677_00646 or ctak:4412677_00323.
- 3-Oxododecanoyl-CoA + NADH + H+ <=> (S)-3-Hydroxydodecanoyl-CoA + NAD in the cytosol. 3-Hydroxyacyl-Coa Dehydrogenase (C12:0) (EC 1.1.1.211, 1.1.1.35), encoded by ctak:4412677_00646 or ctak:4412677_00323.
- 3-Oxotetradecanoyl-CoA + NADH + H+ <=> (S)-3-Hydroxytetradecanoyl-CoA + NAD in the cytosol. 3-Hydroxyacyl-Coa Dehydrogenase (C14:0) (EC 1.1.1.211, 1.1.1.35), encoded by ctak:4412677_00646 or ctak:4412677_00323.
- H2O + Palmitoyl-CoA => CoA + H+ + Palmitate in the cytosol. Palmitoyl-Coa Deacylase (EC 3.1.2.2, 3.1.2.22), encoded by hhy:Halhy_3688.
- CoA + 3-Oxododecanoyl-CoA <=> Decanoyl-CoA + Acetyl-CoA in the cytosol. 3-ketoacyl-CoA thiolase (EC 2.3.1.16), encoded by ctak:4412677_00325 or ctak:4412677_00788.
- Butyryl-CoA + Acetyl-CoA <=> CoA + 3-Oxohexanoyl-CoA in the cytosol. Acetyl-Coa C-Acyltransferase, Putative / 3-Ketoacyl-Coa Thiolase, Putative (EC 2.3.1.16, 2.3.1.9), encoded by ctak:4412677_00325 or ctak:4412677_00788 or ctak:4412677_00685.
- 3-Oxohexanoyl-CoA + NADH + H+ <=> (S)-Hydroxyhexanoyl-CoA + NAD in the cytosol. 3-Hydroxyacyl-Coa Dehydrogenase (C6:0) (EC 1.1.1.211, 1.1.1.35), encoded by ctak:4412677_00646 or ctak:4412677_00323.
- CoA + 3-Oxopalmitoyl-CoA <=> Myristoyl-CoA + Acetyl-CoA in the cytosol. 3-ketoacyl-CoA thiolase (EC 2.3.1.155, 2.3.1.16), encoded by ctak:4412677_00325 or ctak:4412677_00788.
- Hexanoyl-CoA + Acetyl-CoA <=> CoA + 3-Oxooctanoyl-CoA in the cytosol. Acetyl-Coa C-Acyltransferase, Putative / 3-Ketoacyl-Coa Thiolase, Putative (EC 2.3.1.16), encoded by ctak:4412677_00325 or ctak:4412677_00788.
- 3-Oxooctanoyl-CoA + NADH + H+ <=> (S)-Hydroxyoctanoyl-CoA + NAD in the cytosol. 3-Hydroxyacyl-Coa Dehydrogenase (C8:0) (EC 1.1.1.211, 1.1.1.35), encoded by ctak:4412677_00646 or ctak:4412677_00323.
- CoA + 3-Oxotetradecanoyl-CoA <=> Lauroyl-CoA + Acetyl-CoA in the cytosol. 3-ketoacyl-CoA thiolase (EC 2.3.1.16), encoded by ctak:4412677_00325 or ctak:4412677_00788.
- CoA + 3-Oxodecanoyl-CoA <=> Octanoyl-CoA + Acetyl-CoA in the cytosol. 3-ketoacyl-CoA thiolase (EC 2.3.1.16), encoded by ctak:4412677_00325 or ctak:4412677_00788.

Subsystem: Fatty acid elongation